Amino acid metabolism > degradation > threonine
Calamus simplicifolius, MapMan bin assignment (PLAZA 5.0)

Identifier: 4.2.5
Parent bin: Amino acid metabolism > degradation
Child terms with annotated genes: Amino acid metabolism > degradation > threonine > threonine aldolase (7); Amino acid metabolism > degradation > threonine > threonine dehydratase (1)

Amino acid metabolism > degradation > threonine > threonine aldolase (7):
CALSI_Maker00009227, CALSI_Maker00012911, CALSI_Maker00017166, CALSI_Maker00025048, CALSI_Maker00027237, CALSI_Maker00027239, CALSI_Maker00028034

Amino acid metabolism > degradation > threonine > threonine dehydratase (1):
CALSI_Maker00010605
